Lipoprotein biosynthesis (diacylglyceryl transfer) in Vagococcus humatus

Class: Protein modification. Proteins placed by automatic annotation (unreviewed entries).

Member: phosphatidylglycerol--prolipoprotein diacylglyceryl transferase (EC 2.5.1.145). Genes: lgt (C7P63_00680, A0A3R9YXD4)
  L-cysteinyl-[prolipoprotein] + a 1,2-diacyl-sn-glycero-3-phospho-(1'-sn-glycerol) = an S-1,2-diacyl-sn-glyceryl-L-cysteinyl-[prolipoprotein] + sn-glycerol 1-phosphate + H(+) [RHEA:56712]
